L-arginine degradation via AST pathway in [Enterobacter] lignolyticus SCF1

Class: Amino-acid degradation. Proteins placed by automatic annotation (unreviewed entries).

Sub-pathway: L-glutamate and succinate from L-arginine
Step 1 of 5: arginine N-succinyltransferase (EC 2.3.1.109). Genes: astA (Entcl_2556, E3GAH3)
  succinyl-CoA + L-arginine = N(2)-succinyl-L-arginine + CoA + H(+) [RHEA:15185]
Step 2 of 5: N-succinylarginine dihydrolase (EC 3.5.3.23). Genes: astB (Entcl_2554, E3GAH1)
  N(2)-succinyl-L-arginine + 2 H2O + 2 H(+) = N(2)-succinyl-L-ornithine + 2 NH4(+) + CO2 [RHEA:19533]
Step 4 of 5: succinylglutamate-semialdehyde dehydrogenase (EC 1.2.1.71). Genes: astD (Entcl_2555, E3GAH2)
  N-succinyl-L-glutamate 5-semialdehyde + NAD(+) + H2O = N-succinyl-L-glutamate + NADH + 2 H(+) [RHEA:10812]
Step 5 of 5: succinylglutamate desuccinylase (EC 3.5.1.96). Genes: astE (Entcl_2553, E3GAH0)
  N-succinyl-L-glutamate + H2O = L-glutamate + succinate [RHEA:15169]
